Organism: Oryza alta
Source: MapMan bin assignment (PLAZA 5.0)

Genes assigned to this bin (3):
- GWHGAZTO036961
- GWHGAZTO085846
- GWHGAZTO085847

MapMan bin: Coenzyme metabolism > prenylquinone biosynthesis > ubiquinone biosynthesis > hexaprenyldihydroxybenzoate O-methyltransferase (COQ3)
Identifier: 7.8.3.2
Parent bin: Coenzyme metabolism > prenylquinone biosynthesis > ubiquinone biosynthesis
